A KEGG organism pathway
Organism: Lawsonia intracellularis N343 (Prokaryotes > Bacteria > Thermodesulfobacteriota > Lawsonia)
Derived from the reference map by orthology, which does not show that the pathway is active here.

[Genes]
secY (LAW_01013): preprotein translocase subunit SecY [K03076]
secE (LAW_00965): preprotein translocase, SecE subunit [K03073]
secG (LAW_01173): preprotein translocase subunit SecG [K03075]
secD (LAW_00047): preprotein translocase subunit SecD [K03072]
secF (LAW_00046): preprotein translocase subunit SecF [K03074]
yajC (LAW_00048): preprotein translocase subunit YajC [K03210]
LAW_01111: membrane protein insertase, YidC/Oxa1 family [K03217]
secA (LAW_00650): preprotein translocase subunit SecA [K03070; EC 7.4.2.8]
LAW_00594: signal recognition particle protein [K03106; EC 3.6.5.4]
LAW_00334: signal recognition particle-docking protein FtsY [K03110]
LAW_00379: twin-arginine translocation protein, TatA/E [K03116]
LAW_00608: twin-arginine translocation protein TatB [K03117]
tatC (LAW_00607): Sec-independent protein translocase subunit TatC [K03118]
lepB (LAW_00953): signal peptidase I [K03100; EC 3.4.21.89]
lspA (LAW_01091): lipoprotein signal peptidase [K03101; EC 3.4.23.36]

The pathway described above: Protein export - Lawsonia intracellularis N343
KEGG pathway lir03060
Class: Genetic Information Processing > Folding, sorting and degradation
